Organism: Proteus columbae. Proteins placed by automatic annotation (unreviewed entries).

Member: preQ1 synthase (EC 1.7.1.13). Genes: queF (F1325_14925, A0A6I7DCK0)
  7-aminomethyl-7-carbaguanine + 2 NADP(+) = 7-cyano-7-carbaguanine + 2 NADPH + 3 H(+) [RHEA:13409]
Member: tRNA-guanosine(34) preQ1 transglycosylase (EC 2.4.2.29). Genes: tgt (F1325_03300, A0A6I7D0Z2)
  7-aminomethyl-7-carbaguanine + guanosine(34) in tRNA = 7-aminomethyl-7-carbaguanosine(34) in tRNA + guanine [RHEA:24104]
Member: S-adenosylmethionine:tRNA ribosyltransferase-isomerase (EC 2.4.99.17). Genes: queA (F1325_03295, A0A6I7D3V3)
  7-aminomethyl-7-carbaguanosine(34) in tRNA + S-adenosyl-L-methionine = epoxyqueuosine(34) in tRNA + adenine + L-methionine + 2 H(+) [RHEA:32155]
Member: epoxyqueuosine reductase (EC 1.17.99.6). Genes: queG (F1325_01185, A0A6I7D2M7)
  epoxyqueuosine(34) in tRNA + AH2 = queuosine(34) in tRNA + A + H2O [RHEA:32159]

Pathway: tRNA-queuosine biosynthesis (trna modification) in Proteus columbae.
